Organism: Yersinia canariae. Proteins placed by automatic annotation (unreviewed entries).

Sub-pathway: D-glyceraldehyde 3-phosphate and pyruvate from 2-dehydro-3-deoxy-D-gluconate
Step 2 of 2: 2-dehydro-3-deoxy-phosphogluconate aldolase (EC 4.1.2.14); 2-dehydro-3-deoxy-phosphogluconate/2-dehydro-3-deoxy-6-phosphogalactonate aldolase (EC 4.1.2.55). Genes: F0T03_11715 (A0A857F1X7)
  2-dehydro-3-deoxy-6-phospho-D-gluconate = D-glyceraldehyde 3-phosphate + pyruvate [RHEA:17089]

Pathway: 2-dehydro-3-deoxy-D-gluconate degradation (carbohydrate acid metabolism) in Yersinia canariae.
